One subsystem of phaeogem Pylaiella littoralis, a genome-scale metabolic model of Pylaiella littoralis: 3 reactions and 7 genes.

reaction | equation | compartment | EC | gene rule | PMID
2-Oxoglutaramate amidohydrolase | 2-oxoglutaramate + H2O → 2-oxoglutarate + ammonium | cytosol | - | (P_littoralis_Contig175_83_2) or (P_littoralis_Contig537_9_3) or (P_littoralis_Contig654_6_5) or (P_littoralis_Contig1029_25_1) | -
4-Aminobutanoate:2-oxoglutarate aminotransferase | 4-aminobutanoate + 2-oxoglutarate ⇌ succinate semialdehyde + L-glutamate | cytosol | - | P_littoralis_Contig1142_1_1 | -
Succinate-semialdehyde:NADP+ oxidoreductase | succinate semialdehyde + NADP+ + H2O → succinate + NADPH + 2 H+ | cytosol | - | (P_littoralis_Contig107_52_1) or (P_littoralis_Contig598_23_2) | -

Subsystem: nicotine degradation I (pyridine pathway)